KBase model GCF_000025325.1: genome-scale metabolic model of Haloterrigena turkmenica DSM 5511

The model has 1014 reactions, 971 metabolites and 857 genes. Metabolites by compartment: cytosol 881, extracellular space 90.
The model file names no subsystems; reactions are grouped by the subsystem or pathway that their identifiers have in BiGG, VMH, KEGG or MetaCyc, so a group may be only a fragment of its pathway.

Subsystems (reactions, genes):
- Reactions with no subsystem: 169, 143
- Exchange and demand reactions: 91, 0
- Transport: 48, 57
- Purine metabolism: 45, 38
- Transport, Inner Membrane: 40, 50
- Pyrimidine metabolism: 36, 34
- Porphyrin and chlorophyll metabolism: 34, 23
- Glycerophospholipid metabolism: 29, 9
- Fatty acid biosynthesis: 21, 41
- Glycolysis / Gluconeogenesis: 20, 45
- Valine, leucine and isoleucine degradation: 19, 41
- Arginine and proline metabolism: 19, 28
- Phenylalanine, tyrosine and tryptophan biosynthesis: 19, 17
- Fatty acid elongation: 18, 33
- Glycine, serine and threonine metabolism: 18, 31
- Lipopolysaccharide biosynthesis: 18, 0
- Alanine, aspartate and glutamate metabolism: 15, 21
- Histidine metabolism: 15, 25
- Ubiquinone and other terpenoid-quinone biosynthesis: 14, 11
- Pentose phosphate pathway: 14, 20
- Folate biosynthesis: 11, 8
- Cysteine and methionine metabolism: 11, 16
- Pantothenate and CoA biosynthesis: 11, 11
- Nicotinate and nicotinamide metabolism: 11, 11
- Oxidative Phosphorylation: 10, 17
- Terpenoid backbone biosynthesis: 10, 7
- Lipopolysaccharide Biosynthesis / Recycling: 10, 0
- Pyruvate metabolism: 9, 16
- Riboflavin metabolism: 9, 4
- Citrate cycle (TCA cycle): 8, 8
- Valine, leucine and isoleucine biosynthesis: 8, 7
- Galactose metabolism: 8, 27
- Inorganic Ion Transport and Metabolism: 7, 18
- Thiamine metabolism: 7, 5
- Lysine biosynthesis: 7, 3
- Amino sugar and nucleotide sugar metabolism: 7, 23
- Glyoxylate and dicarboxylate metabolism: 7, 22
- Cofactor and Prosthetic Group Biosynthesis: 6, 6
- Starch and sucrose metabolism: 6, 10
- beta-Alanine metabolism: 6, 24
- One carbon pool by folate: 6, 6
- Streptomycin biosynthesis: 6, 7
- Pentose and glucuronate interconversions: 5, 6
- Propanoate metabolism: 5, 7
- Nitrogen metabolism: 5, 8
- Fatty Acid Degradation: 5, 40
- Methane metabolism: 5, 6
- Peptidoglycan biosynthesis: 5, 1
- Vitamin B6 metabolism: 4, 7
- Glycerolipid metabolism: 4, 23
- Carotenoid biosynthesis: 3, 1
- Tyrosine metabolism: 3, 4
- Synthesis and degradation of ketone bodies: 3, 6
- L-lysine biosynthesis V: 3, 3
- Biotin metabolism: 3, 3
- Citric Acid Cycle: 3, 6
- Transport, extracellular: 3, 3
- D-Glutamine and D-glutamate metabolism: 3, 0
- Benzoate degradation: 2, 6
- Cysteine Metabolism: 2, 3
- glycerol-3-phosphate to cytochrome bo oxidase electron transfer: 2, 2
- Alternate Carbon Metabolism: 2, 10
- Transport, Vacuolar: 2, 3
- Inositol phosphate metabolism: 2, 1
- Fructose and mannose metabolism: 2, 3
- superpathway of chorismate metabolism: 2, 1
- Lysine degradation: 2, 13
- Glutathione metabolism: 2, 3
- Phenylalanine metabolism: 2, 9
- adenosylcobalamin biosynthesis II (aerobic): 2, 1
- aerobic respiration I (cytochrome c): 2, 9
- long-chain fatty acid activation: 2, 13
- Valine, leucine, and isoleucine metabolism: 2, 8
- Lipid A-core biosynthesis (E. coli K-12): 2, 0
- Biosynthesis of siderophore group nonribosomal peptides: 1, 1
- (aminomethyl)phosphonate degradation: 1, 1
- Methionine Metabolism: 1, 1
- Purine and Pyrimidine Biosynthesis: 1, 1
- Peptidoglycan Metabolism: 1, 1
- Lipoic acid metabolism: 1, 2
- superoxide radicals degradation: 1, 2
- choline-O-sulfate degradation: 1, 8
- TCA cycle VII (acetate-producers): 1, 1
- Oxidoreduction of electron transfer metabolites: 1, 11
- rubber biosynthesis: 1, 1
- Tryptophan metabolism: 1, 1
- Lipids: 1, 7
- heterolactic fermentation: 1, 1
- Butanoate metabolism: 1, 13
- acetoin degradation: 1, 6
- Selenocompound metabolism: 1, 1
- pyruvate fermentation to hexanol (engineered): 1, 7
- Central Metabolism: 1, 4
- Carbon fixation pathways in prokaryotes: 1, 5
- Channel-type facilitator: 1, 8
- trehalose biosynthesis I: 1, 1
- Nucleotide Metabolism: 1, 1
- Aminobenzoate degradation: 1, 1
- superpathway of histidine, purine, and pyrimidine biosynthesis: 1, 1
- Transport, Outer Membrane Porin: 1, 1
- Fatty acid activation: 1, 13
- Carbon fixation in photosynthetic organisms: 1, 0
- Fatty acid synthesis: 1, 0
- Toluene degradation: 1, 0
- D-Alanine metabolism: 1, 0
- Teichoic acid biosynthesis: 1, 0
- superpathway of (Kdo)2-lipid A biosynthesis: 1, 0
- L-lysine biosynthesis I: 1, 0
- Threonine and Lysine Metabolism: 1, 0
- Alanine and Aspartate Metabolism: 1, 0
- pentose phosphate pathway (oxidative branch) I: 1, 0

Biomass reaction GramNegativeBiomass auto biomass: 35.5403 H2O + 40.1102 ATP + 0.00309647 NAD + 0.00309647 NADP + 0.00309647 CoA + 0.00309647 FAD + 0.00309647 Pyridoxal phosphate + 0.00309647 S-Adenosyl-L-methionine + 0.219088 L-Glutamate + 0.00309647 Heme + 0.00309647 Mn2+ + 0.50987 Glycine + 0.00309647 Zn2+ + 0.427934 L-Alanine + 0.135407 GTP + 0.285438 L-Lysine + 0.200831 L-Aspartate + 0.00309647 GSH + 0.00309647 Sulfate + 0.246697 L-Arginine + 0.0841036 CTP + 0.219088 L-Glutamine + 0.179456 L-Serine + 0.00309647 TPP + 0.00309647 Cu2+ + 0.127801 L-Methionine + 0.0908319 UTP + 0.00309647 Ca2+ + 0.0472019 L-Tryptophan + 0.154519 L-Phenylalanine + 0.120677 L-Tyrosine + 0.0761465 L-Cysteine + 0.00309647 Tetrahydrofolate + 0.00309647 Cl- + 0.375389 L-Leucine + 0.0114371 dATP + 0.00309647 Putrescine + 0.0792636 L-Histidine + 0.184355 L-Proline + 0.200831 L-Asparagine + 0.00309647 Co2+ + 0.352233 L-Valine + 0.211073 L-Threonine + 0.00309647 Calomide + 0.00309647 10-Formyltetrahydrofolate + 0.00309647 K+ + 0.00309647 Riboflavin + 0.0205995 dGTP + 0.00309647 Mg + 0.00309647 Spermidine + 0.241799 L-Isoleucine + 0.00309647 5-Methyltetrahydrofolate + 0.0205995 dCTP + 0.0114371 TTP + 0.00309647 Siroheme + 0.0250106 Bactoprenyl diphosphate + 0.00309647 Fe2+ + 0.00309647 fe3 + 0.00309647 ACP + 0.00309647 2-Demethylmenaquinone 8 + 0.0250106 core oligosaccharide lipid A + 0.00309647 Menaquinone 8 + 0.010648 phosphatidylethanolamine dioctadecanoyl + 0.010648 Phosphatidylglycerol dioctadecanoyl + 0.00309647 Ubiquinone-8 + 0.0250106 Peptidoglycan polymer (n subunits) + 0.010648 Diisoheptadecanoylphosphatidylethanolamine + 0.010648 Dianteisoheptadecanoylphosphatidylethanolamine + 0.010648 Diisoheptadecanoylphosphatidylglycerol + 0.010648 Dianteisoheptadecanoylphosphatidylglycerol + 0.010648 Stearoylcardiolipin (B. subtilis) + 0.010648 Isoheptadecanoylcardiolipin (B. subtilis) + 0.010648 Anteisoheptadecanoylcardiolipin (B. subtilis) + Protein biosynthesis + DNA replication + RNA transcription => 40 ADP + 39.9969 Phosphate + 0.484591 PPi + 40 H+ + 0.00309647 Dimethylbenzimidazole + 0.00309647 Cobinamide + Biomass + 0.00309647 apo-ACP + 0.0250106 Peptidoglycan polymer (n-1 subunits)